One subsystem of EMBL GEMs Brucella melitensis bv 1 str 16M, a genome-scale metabolic model of Brucella melitensis bv 1 str 16M: 113 reactions and 82 genes.
The model file names no subsystems; reactions are grouped by the subsystem or pathway that their identifiers have in BiGG, VMH, KEGG or MetaCyc, so a group may be only a fragment of its pathway.

1. 1,2 diacylglycerol transport via flipping (periplasm to cytoplasm, n-C16:1)
   1,2-Diacyl-sn-glycerol (dihexadec-9-enoyl, n-C16:1) [periplasm] -> 1,2-Diacyl-sn-glycerol (dihexadec-9-enoyl, n-C16:1) [cytosol]

2. 1,2 diacylglycerol transport via flipping (periplasm to cytoplasm, n-C18:1)
   1,2-Diacyl-sn-glycerol (dioctadec-11-enoyl, n-C18:1) [periplasm] -> 1,2-Diacyl-sn-glycerol (dioctadec-11-enoyl, n-C18:1) [cytosol]

3. 2DHGLCNkt tpp
   H+ [periplasm] + 2-Dehydro-D-gluconate [periplasm] -> H+ [cytosol] + 2-Dehydro-D-gluconate [cytosol]

4. 3,4DHBZ1t LPAREN pp RPAREN
   H+ [periplasm] + 3,4-Dihydroxybenzoate [periplasm] <-> H+ [cytosol] + 3,4-Dihydroxybenzoate [cytosol]
   Genes: WP_004682106.1

5. 3OXOADPt LPAREN pp RPAREN
   H+ [periplasm] + 3-Oxoadipate [periplasm] <-> H+ [cytosol] + 3-Oxoadipate [cytosol]
   Genes: WP_004686360.1

6. 4 hydroxyphenylacetate transport in via proton symport periplasm
   H+ [periplasm] + 4-Hydroxyphenylacetate [periplasm] -> H+ [cytosol] + 4-Hydroxyphenylacetate [cytosol]
   Genes: WP_002967223.1 or WP_005971960.1

7. 2-oxoglutarate reversible transport via symport (periplasm)
   2-Oxoglutarate [periplasm] + H+ [periplasm] <-> 2-Oxoglutarate [cytosol] + H+ [cytosol]
   Genes: WP_004682264.1 or WP_004686360.1

8. D-alanyl-D-alanine (DalaDala) transport via ABC system (periplasm)
   ATP [cytosol] + H2O [cytosol] + D-Alanyl-D-alanine [periplasm] -> ADP [cytosol] + D-Alanyl-D-alanine [cytosol] + H+ [cytosol] + Phosphate [cytosol]
   Genes: (WP_002964683.1 and WP_002964686.1 and WP_004682539.1 and WP_004684093.1 and WP_004684094.1) or (WP_002964683.1 and WP_002964686.1 and WP_004684093.1 and WP_004684094.1 and WP_011005050.1)

9. L-alanine transport in via proton symport (periplasm)
   L-Alanine [periplasm] + H+ [periplasm] -> L-Alanine [cytosol] + H+ [cytosol]
   Genes: WP_002966523.1

10. L-alanine transport in via sodium symport (periplasm)
   L-Alanine [periplasm] + Sodium [periplasm] -> L-Alanine [cytosol] + Sodium [cytosol]
   Genes: WP_002966144.1

11. L-arabinose transport via proton symport (periplasm)
   L-Arabinose [periplasm] + H+ [periplasm] <-> L-Arabinose [cytosol] + H+ [cytosol]
   Genes: WP_002963966.1

12. L-arginine transport out via proton antiport (cytoplasm to periplasm)
   L-Arginine [cytosol] + H+ [periplasm] -> H+ [cytosol] + L-Arginine [periplasm]
   Genes: WP_002967521.1

13. Beta-alanine transport in via proton symport (periplasm)
   Beta-Alanine [periplasm] + H+ [periplasm] -> Beta-Alanine [cytosol] + H+ [cytosol]
   Genes: WP_002966523.1

14. Butanol transport via proton symport (periplasm)
   H+ [periplasm] + Butanol [periplasm] <-> H+ [cytosol] + Butanol [cytosol]

15. Butyrate transport via proton symport, reversible (periplasm)
   Butyrate (n-C4:0) [periplasm] + H+ [periplasm] <-> Butyrate (n-C4:0) [cytosol] + H+ [cytosol]

16. Catechol transport via diffusion   periplasm
   Catechol [periplasm] <-> Catechol [cytosol]

17. L-Cysteinylglycine (Cys-Gly) transport via ABC system (periplasm)
   ATP [cytosol] + H2O [cytosol] + Cys-Gly [periplasm] -> ADP [cytosol] + Cys-Gly [cytosol] + H+ [cytosol] + Phosphate [cytosol]
   Genes: (WP_002964683.1 and WP_002964686.1 and WP_004682539.1 and WP_004684093.1 and WP_004684094.1) or (WP_002964683.1 and WP_002964686.1 and WP_004684093.1 and WP_004684094.1 and WP_011005050.1)

18. Choline transport via ABC system (periplasm)
   ATP [cytosol] + H2O [cytosol] + Choline [periplasm] -> ADP [cytosol] + Choline [cytosol] + H+ [cytosol] + Phosphate [cytosol]
   Genes: WP_002969733.1 and WP_002971682.1 and WP_004684707.1 and WP_004684708.1

19. CO2 transporter via diffusion (periplasm)
   CO2 [periplasm] <-> CO2 [cytosol]
   Genes: none (spontaneous)

20. L-carnitine outward transport (H+ antiport)
   L-Carnitine [periplasm] + H+ [periplasm] <-> L-Carnitine [cytosol] + H+ [cytosol]
   Genes: WP_004682264.1 or WP_004684138.1

21. Chromate transport via ABC system (periplasm)
   ATP [cytosol] + H2O [cytosol] + Chromate [periplasm] -> ADP [cytosol] + H+ [cytosol] + Phosphate [cytosol] + Chromate [cytosol]
   Genes: WP_002965358.1 and WP_002965359.1 and WP_004684652.1 and WP_004684653.1

22. Crotonobetaine transport via ABC system (periplasm)
   ATP [cytosol] + H2O [cytosol] + Crotonobetaine [periplasm] -> ADP [cytosol] + Crotonobetaine [cytosol] + H+ [cytosol] + Phosphate [cytosol]

23. Cronobetaine outward transport (H+ antiport)
   Crotonobetaine [periplasm] + H+ [periplasm] <-> Crotonobetaine [cytosol] + H+ [cytosol]
   Genes: WP_004682264.1 or WP_004684138.1

24. L-cysteine export via ABC system (cytoplasm to periplasm), EC 3.6.3.21
   ATP [cytosol] + L-Cysteine [cytosol] + H2O [cytosol] -> ADP [cytosol] + H+ [cytosol] + Phosphate [cytosol] + L-Cysteine [periplasm]
   Genes: WP_004681853.1 and WP_004681854.1

25. D-alanine transport in via proton symport (periplasm)
   D-Alanine [periplasm] + H+ [periplasm] -> D-Alanine [cytosol] + H+ [cytosol]
   Genes: WP_002966523.1

26. D-lactate transport via proton symport (periplasm)
   H+ [periplasm] + D-Lactate [periplasm] <-> H+ [cytosol] + D-Lactate [cytosol]
   Genes: WP_002967156.1 or WP_004685544.1

27. D-serine transport in via proton symport (periplasm)
   H+ [periplasm] + D-Serine [periplasm] -> H+ [cytosol] + D-Serine [cytosol]
   Genes: WP_002966523.1

28. Ethanol reversible transport via diffusion (periplasm)
   Ethanol [periplasm] <-> Ethanol [cytosol]
   Genes: none (spontaneous)

29. Iron (II) transport via ABC system (GTP) (periplasm)
   GTP [cytosol] + H2O [cytosol] + Fe2+ [periplasm] -> Fe2+ [cytosol] + GDP [cytosol] + H+ [cytosol] + Phosphate [cytosol]
   Genes: WP_002964923.1

30. Iron (III) transport via ABC system (GTP) (periplasm)
   GTP [cytosol] + H2O [cytosol] + Fe3+ [periplasm] -> Fe3+ [cytosol] + GDP [cytosol] + H+ [cytosol] + Phosphate [cytosol]
   Genes: WP_002964923.1

31. Enterochelin transport (secretion)
   Enterochelin [cytosol] + H+ [periplasm] -> H+ [cytosol] + Enterochelin [periplasm]
   Genes: WP_004684417.1

32. Sn-glycerol-3-phosphocholine transport via ABC system (periplasm)
   ATP [cytosol] + H2O [cytosol] + Sn-Glycero-3-phosphocholine [periplasm] -> ADP [cytosol] + Sn-Glycero-3-phosphocholine [cytosol] + H+ [cytosol] + Phosphate [cytosol]
   Genes: WP_004681934.1 and WP_004681935.1 and WP_004681937.1 and WP_005971262.1

33. Sn-glycerol-3-phosphoethanolamine transport via ABC system (periplasm)
   ATP [cytosol] + H2O [cytosol] + Sn-Glycero-3-phosphoethanolamine [periplasm] -> ADP [cytosol] + Sn-Glycero-3-phosphoethanolamine [cytosol] + H+ [cytosol] + Phosphate [cytosol]
   Genes: WP_004681934.1 and WP_004681935.1 and WP_004681937.1 and WP_005971262.1

34. Sn-glycerol-3-phosphoglycerol transport via ABC system (periplasm)
   ATP [cytosol] + H2O [cytosol] + Glycerophosphoglycerol [periplasm] -> ADP [cytosol] + Glycerophosphoglycerol [cytosol] + H+ [cytosol] + Phosphate [cytosol]
   Genes: WP_004681934.1 and WP_004681935.1 and WP_004681937.1 and WP_005971262.1

35. Sn-glycerol-3-phosphoethanolamine transport via ABC system (periplasm)
   ATP [cytosol] + H2O [cytosol] + Sn-Glycero-3-phospho-1-inositol [periplasm] -> ADP [cytosol] + Sn-Glycero-3-phospho-1-inositol [cytosol] + H+ [cytosol] + Phosphate [cytosol]
   Genes: WP_004681934.1 and WP_004681935.1 and WP_004681937.1 and WP_005971262.1

36. Sn-glycerol-3-phosphoserine transport via ABC system (periplasm)
   ATP [cytosol] + H2O [cytosol] + Glycerophosphoserine [periplasm] -> ADP [cytosol] + Glycerophosphoserine [cytosol] + H+ [cytosol] + Phosphate [cytosol]
   Genes: WP_004681934.1 and WP_004681935.1 and WP_004681937.1 and WP_005971262.1

37. D-galacturonate transport via proton symport, reversible (periplasm)
   D-Galacturonate [periplasm] + H+ [periplasm] <-> D-Galacturonate [cytosol] + H+ [cytosol]
   Genes: WP_004683395.1

38. D-glucose transport via ABC system (periplasm), EC 3.6.3.17
   ATP [cytosol] + H2O [cytosol] + D-Glucose [periplasm] -> ADP [cytosol] + D-Glucose [cytosol] + H+ [cytosol] + Phosphate [cytosol]
   Genes: WP_002967276.1 and WP_004681974.1 and WP_004681977.1 and WP_005971225.1

39. D-glucuronate transport via proton symport, reversible (periplasm)
   D-Glucuronate [periplasm] + H+ [periplasm] <-> D-Glucuronate [cytosol] + H+ [cytosol]
   Genes: WP_004683395.1

40. 4-aminobutyrate/glutamate antiport (periplasm)
   4-Aminobutanoate [cytosol] + L-Glutamate [periplasm] <-> L-Glutamate [cytosol] + 4-Aminobutanoate [periplasm]
   Genes: WP_005971689.1

41. Glycine betaine transport via ABC system (periplasm)
   ATP [cytosol] + H2O [cytosol] + Glycine betaine [periplasm] -> ADP [cytosol] + Glycine betaine [cytosol] + H+ [cytosol] + Phosphate [cytosol]
   Genes: (WP_002964682.1 and WP_002967845.1 and WP_004684091.1) or (WP_002969733.1 and WP_002971682.1 and WP_004684707.1 and WP_004684708.1)

42. Glycine betaine transport via proton symport (periplasm)
   Glycine betaine [periplasm] + H+ [periplasm] -> Glycine betaine [cytosol] + H+ [cytosol]
   Genes: WP_004682264.1

43. Sn-Glycerol 2-phosphate transport via ABC system (periplasm)
   ATP [cytosol] + H2O [cytosol] + Glycerol 2-phosphate [periplasm] -> ADP [cytosol] + Glycerol 2-phosphate [cytosol] + H+ [cytosol] + Phosphate [cytosol]
   Genes: WP_004681934.1 and WP_004681935.1 and WP_004681937.1 and WP_005971262.1

44. Sn-Glycerol 3-phosphate transport via ABC system (periplasm), EC 3.6.3.20
   ATP [cytosol] + H2O [cytosol] + Glycerol 3-phosphate [periplasm] -> ADP [cytosol] + Glycerol 3-phosphate [cytosol] + H+ [cytosol] + Phosphate [cytosol]
   Genes: WP_004681934.1 and WP_004681935.1 and WP_004681937.1 and WP_005971262.1

45. Glycolate transport via proton symport, reversible (periplasm)
   Glycolate [periplasm] + H+ [periplasm] <-> Glycolate [cytosol] + H+ [cytosol]
   Genes: WP_002967156.1 or WP_004685544.1

46. Glycerol transport via channel (periplasm)
   Glycerol [cytosol] <-> Glycerol [periplasm]
   Genes: none (spontaneous)

47. Glycine transport in via proton symport (periplasm)
   Glycine [periplasm] + H+ [periplasm] -> Glycine [cytosol] + H+ [cytosol]
   Genes: WP_002966523.1

48. Glycine transport in via sodium symport (periplasm)
   Glycine [periplasm] + Sodium [periplasm] -> Glycine [cytosol] + Sodium [cytosol]
   Genes: WP_002966144.1

49. Guanine transport in via proton symport (periplasm)
   Guanine [periplasm] + H+ [periplasm] -> Guanine [cytosol] + H+ [cytosol]

50. H2O transport via diffusion (periplasm)
   H2O [periplasm] <-> H2O [cytosol]
   Genes: WP_004684491.1 (can also be spontaneous)

51. Hexanoate transport via proton symport, reversible (periplasm)
   H+ [periplasm] + Hexanoate (n-C6:0) [periplasm] <-> H+ [cytosol] + Hexanoate (n-C6:0) [cytosol]

52. L-isoleucine transport via ABC system (periplasm)
   ATP [cytosol] + H2O [cytosol] + L-Isoleucine [periplasm] -> ADP [cytosol] + H+ [cytosol] + L-Isoleucine [cytosol] + Phosphate [cytosol]
   Genes: (WP_002964867.1 and WP_002966967.1 and WP_002967927.1 and WP_004684250.1 and WP_004684599.1) or (WP_002964867.1 and WP_002967927.1 and WP_004681102.1 and WP_004684242.1 and WP_004684250.1) or (WP_002966584.1 and WP_002966589.1 and WP_004681064.1 and WP_004686863.1 and WP_011005587.1)

53. KDO(2)-lipid IV A transport via ABC system (periplasm)
   ATP [cytosol] + H2O [cytosol] + KDO(2)-lipid IV(A) [cytosol] -> ADP [cytosol] + H+ [cytosol] + Phosphate [cytosol] + KDO(2)-lipid IV(A) [periplasm]
   Genes: WP_004682472.1

54. L-leucine transport via ABC system (periplasm)
   ATP [cytosol] + H2O [cytosol] + L-Leucine [periplasm] -> ADP [cytosol] + H+ [cytosol] + L-Leucine [cytosol] + Phosphate [cytosol]
   Genes: (WP_002964867.1 and WP_002966967.1 and WP_002967927.1 and WP_004684250.1 and WP_004684599.1) or (WP_002964867.1 and WP_002967927.1 and WP_004681102.1 and WP_004684242.1 and WP_004684250.1) or (WP_002966584.1 and WP_002966589.1 and WP_004681064.1 and WP_004686863.1 and WP_011005587.1)

55. L-lactate reversible transport via proton symport (periplasm)
   H+ [periplasm] + L-Lactate [periplasm] <-> H+ [cytosol] + L-Lactate [cytosol]
   Genes: WP_002967156.1 or WP_004685544.1

56. L-lysine transport out via proton antiport (cytoplasm to periplasm)
   L-Lysine [cytosol] + H+ [periplasm] -> H+ [cytosol] + L-Lysine [periplasm]
   Genes: WP_002967521.1

57. Methanol reversible transport via diffusion (periplasm)
   Methanol [periplasm] <-> Methanol [cytosol]
   Genes: none (spontaneous)

58. Oxalate:Formate antiporter (periplasm)
   Formate [cytosol] + Oxalate [periplasm] <-> Oxalate [cytosol] + Formate [periplasm]

59. Phosphatidate transport via ABC system (n-C12:0, periplasm)
   ATP [cytosol] + H2O [cytosol] + 1,2-didodecanoyl-sn-glycerol 3-phosphate [cytosol] -> ADP [cytosol] + H+ [cytosol] + Phosphate [cytosol] + 1,2-didodecanoyl-sn-glycerol 3-phosphate [periplasm]
   Genes: WP_004682472.1

60. Phosphatidate transport via ABC system (n-C14:0, periplasm)
   ATP [cytosol] + H2O [cytosol] + 1,2-ditetradecanoyl-sn-glycerol 3-phosphate [cytosol] -> ADP [cytosol] + H+ [cytosol] + Phosphate [cytosol] + 1,2-ditetradecanoyl-sn-glycerol 3-phosphate [periplasm]
   Genes: WP_004682472.1

61. Phosphatidate transport via ABC system (n-C14:1, periplasm)
   ATP [cytosol] + H2O [cytosol] + 1,2-ditetradec-7-enoyl-sn-glycerol 3-phosphate [cytosol] -> ADP [cytosol] + H+ [cytosol] + Phosphate [cytosol] + 1,2-ditetradec-7-enoyl-sn-glycerol 3-phosphate [periplasm]
   Genes: WP_004682472.1

62. Phosphatidate transport via ABC system (n-C16:0, periplasm)
   ATP [cytosol] + H2O [cytosol] + 1,2-dihexadecanoyl-sn-glycerol 3-phosphate [cytosol] -> ADP [cytosol] + H+ [cytosol] + Phosphate [cytosol] + 1,2-dihexadecanoyl-sn-glycerol 3-phosphate [periplasm]
   Genes: WP_004682472.1

63. Phosphatidate transport via ABC system (n-C16:1, periplasm)
   ATP [cytosol] + H2O [cytosol] + 1,2-dihexadec-9-enoyl-sn-glycerol 3-phosphate [cytosol] -> ADP [cytosol] + H+ [cytosol] + Phosphate [cytosol] + 1,2-dihexadec-9-enoyl-sn-glycerol 3-phosphate [periplasm]
   Genes: WP_004682472.1

64. Phosphatidate transport via ABC system (n-C18:0, periplasm)
   ATP [cytosol] + H2O [cytosol] + 1,2-dioctadecanoyl-sn-glycerol 3-phosphate [cytosol] -> ADP [cytosol] + H+ [cytosol] + Phosphate [cytosol] + 1,2-dioctadecanoyl-sn-glycerol 3-phosphate [periplasm]
   Genes: WP_004682472.1

65. Phosphatidate transport via ABC system (n-C18:1, periplasm)
   ATP [cytosol] + H2O [cytosol] + 1,2-dioctadec-11-enoyl-sn-glycerol 3-phosphate [cytosol] -> ADP [cytosol] + H+ [cytosol] + Phosphate [cytosol] + 1,2-dioctadec-11-enoyl-sn-glycerol 3-phosphate [periplasm]
   Genes: WP_004682472.1

66. Phosphatidylethanolamine transport via ABC system (n-C12:0, periplasm)
   ATP [cytosol] + H2O [cytosol] + Phosphatidylethanolamine (didodecanoyl, n-C12:0) [cytosol] -> ADP [cytosol] + H+ [cytosol] + Phosphate [cytosol] + Phosphatidylethanolamine (didodecanoyl, n-C12:0) [periplasm]
   Genes: WP_004682472.1 or WP_004683750.1

67. Phosphatidylethanolamine transport via ABC system (n-C14:0, periplasm)
   ATP [cytosol] + H2O [cytosol] + Phosphatidylethanolamine (ditetradecanoyl, n-C14:0) [cytosol] -> ADP [cytosol] + H+ [cytosol] + Phosphate [cytosol] + Phosphatidylethanolamine (ditetradecanoyl, n-C14:0) [periplasm]
   Genes: WP_004682472.1

68. Phosphatidylethanolamine transport via ABC system (n-C14:1, periplasm)
   ATP [cytosol] + H2O [cytosol] + Phosphatidylethanolamine (ditetradec-7-enoyl, n-C14:1) [cytosol] -> ADP [cytosol] + H+ [cytosol] + Phosphate [cytosol] + Phosphatidylethanolamine (ditetradec-7-enoyl, n-C14:1) [periplasm]
   Genes: WP_004682472.1

69. Phosphatidylethanolamine transport via ABC system (n-C16:0, periplasm)
   ATP [cytosol] + H2O [cytosol] + Phosphatidylethanolamine (dihexadecanoyl, n-C16:0) [cytosol] -> ADP [cytosol] + H+ [cytosol] + Phosphate [cytosol] + Phosphatidylethanolamine (dihexadecanoyl, n-C16:0) [periplasm]
   Genes: WP_004682472.1 or WP_004683750.1

70. Phosphatidylethanolamine transport via ABC system (n-C16:1, periplasm)
   ATP [cytosol] + H2O [cytosol] + Phosphatidylethanolamine (dihexadec-9enoyl, n-C16:1) [cytosol] -> ADP [cytosol] + H+ [cytosol] + Phosphate [cytosol] + Phosphatidylethanolamine (dihexadec-9enoyl, n-C16:1) [periplasm]
   Genes: WP_004682472.1 or WP_004683750.1

71. Phosphatidylethanolamine transport via ABC system (n-C18:0, periplasm)
   ATP [cytosol] + H2O [cytosol] + Phosphatidylethanolamine (dioctadecanoyl, n-C18:0) [cytosol] -> ADP [cytosol] + H+ [cytosol] + Phosphate [cytosol] + Phosphatidylethanolamine (dioctadecanoyl, n-C18:0) [periplasm]
   Genes: WP_004682472.1 or WP_004683750.1

72. Phosphatidylethanolamine transport via ABC system (n-C18:1, periplasm)
   ATP [cytosol] + H2O [cytosol] + Phosphatidylethanolamine (dioctadec-11-enoyl, n-C18:1) [cytosol] -> ADP [cytosol] + H+ [cytosol] + Phosphate [cytosol] + Phosphatidylethanolamine (dioctadec-11-enoyl, n-C18:1) [periplasm]
   Genes: WP_004682472.1 or WP_004683750.1

73. Phosphatidylglycerol transport via ABC system (n-C12:0, periplasm)
   ATP [cytosol] + H2O [cytosol] + Phosphatidylglycerol (didodecanoyl, n-C12:0) [cytosol] -> ADP [cytosol] + H+ [cytosol] + Phosphate [cytosol] + Phosphatidylglycerol (didodecanoyl, n-C12:0) [periplasm]
   Genes: WP_004682472.1

74. Phosphatidylglycerol transport via ABC system (n-C14:0, periplasm)
   ATP [cytosol] + H2O [cytosol] + Phosphatidylglycerol (ditetradecanoyl, n-C14:0) [cytosol] -> ADP [cytosol] + H+ [cytosol] + Phosphate [cytosol] + Phosphatidylglycerol (ditetradecanoyl, n-C14:0) [periplasm]
   Genes: WP_004682472.1

75. Phosphatidylglycerol transport via ABC system (n-C14:1, periplasm)
   ATP [cytosol] + H2O [cytosol] + Phosphatidylglycerol (ditetradec-7-enoyl, n-C14:1) [cytosol] -> ADP [cytosol] + H+ [cytosol] + Phosphate [cytosol] + Phosphatidylglycerol (ditetradec-7-enoyl, n-C14:1) [periplasm]
   Genes: WP_004682472.1

76. Phosphatidylglycerol transport via ABC system (n-C16:0, periplasm)
   ATP [cytosol] + H2O [cytosol] + Phosphatidylglycerol (dihexadecanoyl, n-C16:0) [cytosol] -> ADP [cytosol] + H+ [cytosol] + Phosphate [cytosol] + Phosphatidylglycerol (dihexadecanoyl, n-C16:0) [periplasm]
   Genes: WP_004682472.1

77. Phosphatidylglycerol transport via ABC system (n-C16:1, periplasm)
   ATP [cytosol] + H2O [cytosol] + Phosphatidylglycerol (dihexadec-9-enoyl, n-C16:1) [cytosol] -> ADP [cytosol] + H+ [cytosol] + Phosphate [cytosol] + Phosphatidylglycerol (dihexadec-9-enoyl, n-C16:1) [periplasm]
   Genes: WP_004682472.1

78. Phosphatidylglycerol transport via ABC system (n-C18:0, periplasm)
   ATP [cytosol] + H2O [cytosol] + Phosphatidylglycerol (dioctadecanoyl, n-C18:0) [cytosol] -> ADP [cytosol] + H+ [cytosol] + Phosphate [cytosol] + Phosphatidylglycerol (dioctadecanoyl, n-C18:0) [periplasm]
   Genes: WP_004682472.1

79. Phosphatidylglycerol transport via ABC system (n-C18:1, periplasm)
   ATP [cytosol] + H2O [cytosol] + Phosphatidylglycerol (dioctadec-11-enoyl, n-C18:1) [cytosol] -> ADP [cytosol] + H+ [cytosol] + Phosphate [cytosol] + Phosphatidylglycerol (dioctadec-11-enoyl, n-C18:1) [periplasm]
   Genes: WP_004682472.1

80. Phosphatidylglycerophosphate transport via ABC system (n-C12:0, periplasm)
   ATP [cytosol] + H2O [cytosol] + Phosphatidylglycerophosphate (didodecanoyl, n-C12:0) [cytosol] -> ADP [cytosol] + H+ [cytosol] + Phosphate [cytosol] + Phosphatidylglycerophosphate (didodecanoyl, n-C12:0) [periplasm]
   Genes: WP_004682472.1 or WP_004683750.1

81. Phosphatidylglycerophosphate transport via ABC system (n-C14:0, periplasm)
   ATP [cytosol] + H2O [cytosol] + Phosphatidylglycerophosphate (ditetradecanoyl, n-C14:0) [cytosol] -> ADP [cytosol] + H+ [cytosol] + Phosphate [cytosol] + Phosphatidylglycerophosphate (ditetradecanoyl, n-C14:0) [periplasm]
   Genes: WP_004682472.1

82. Phosphatidylglycerophosphate transport via ABC system (n-C14:1, periplasm)
   ATP [cytosol] + H2O [cytosol] + Phosphatidylglycerophosphate (ditetradec-7-enoyl, n-C14:1) [cytosol] -> ADP [cytosol] + H+ [cytosol] + Phosphate [cytosol] + Phosphatidylglycerophosphate (ditetradec-7-enoyl, n-C14:1) [periplasm]
   Genes: WP_004682472.1

83. Phosphatidylglycerophosphate transport via ABC system (n-C16:0, periplasm)
   ATP [cytosol] + H2O [cytosol] + Phosphatidylglycerophosphate (dihexadecanoyl, n-C16:0) [cytosol] -> ADP [cytosol] + H+ [cytosol] + Phosphate [cytosol] + Phosphatidylglycerophosphate (dihexadecanoyl, n-C16:0) [periplasm]
   Genes: WP_004682472.1 or WP_004683750.1

84. Phosphatidylglycerophosphate transport via ABC system (n-C16:1, periplasm)
   ATP [cytosol] + H2O [cytosol] + Phosphatidylglycerophosphate (dihexadec-9-enoyl, n-C16:1) [cytosol] -> ADP [cytosol] + H+ [cytosol] + Phosphate [cytosol] + Phosphatidylglycerophosphate (dihexadec-9-enoyl, n-C16:1) [periplasm]
   Genes: WP_004682472.1 or WP_004683750.1

85. Phosphatidylglycerophosphate transport via ABC system (n-C18:0, periplasm)
   ATP [cytosol] + H2O [cytosol] + Phosphatidylglycerophosphate (dioctadecanoyl, n-C18:0) [cytosol] -> ADP [cytosol] + H+ [cytosol] + Phosphate [cytosol] + Phosphatidylglycerophosphate (dioctadecanoyl, n-C18:0) [periplasm]
   Genes: WP_004682472.1 or WP_004683750.1

86. Phosphatidylglycerophosphate transport via ABC system (n-C18:1, periplasm)
   ATP [cytosol] + H2O [cytosol] + Phosphatidylglycerophosphate (dioctadec-11-enoyl, n-C18:1) [cytosol] -> ADP [cytosol] + H+ [cytosol] + Phosphate [cytosol] + Phosphatidylglycerophosphate (dioctadec-11-enoyl, n-C18:1) [periplasm]
   Genes: WP_004682472.1 or WP_004683750.1

87. Inorganic diphosphatase (one proton translocation) (periplasm), EC 3.6.1.1
   H2O [cytosol] + Diphosphate [cytosol] -> 2 Phosphate [cytosol] + H+ [periplasm]
   Genes: WP_002963908.1

88. H+/Propionate symporter (periplasm)
   H+ [periplasm] + Propionate (n-C3:0) [periplasm] -> H+ [cytosol] + Propionate (n-C3:0) [cytosol]

89. L-proline transport via ABC system (periplasm)
   ATP [cytosol] + H2O [cytosol] + L-Proline [periplasm] -> ADP [cytosol] + H+ [cytosol] + Phosphate [cytosol] + L-Proline [cytosol]
   Genes: WP_002964682.1 and WP_002967845.1 and WP_004684091.1

90. L-proline reversible transport via proton symport (periplasm)
   H+ [periplasm] + L-Proline [periplasm] <-> H+ [cytosol] + L-Proline [cytosol]
   Genes: WP_004682264.1 or WP_004684138.1

91. L-Prolinylglycine (Pro-Gly) transport via ABC system (periplasm)
   ATP [cytosol] + H2O [cytosol] + L-Prolinylglycine [periplasm] -> ADP [cytosol] + H+ [cytosol] + Phosphate [cytosol] + L-Prolinylglycine [cytosol]
   Genes: (WP_002964683.1 and WP_002964686.1 and WP_004682539.1 and WP_004684093.1 and WP_004684094.1) or (WP_002964683.1 and WP_002964686.1 and WP_004684093.1 and WP_004684094.1 and WP_011005050.1)

92. Putrescine transport via ABC system (periplasm), EC 3.6.3.31
   ATP [cytosol] + H2O [cytosol] + Putrescine [periplasm] -> ADP [cytosol] + H+ [cytosol] + Phosphate [cytosol] + Putrescine [cytosol]
   Genes: WP_004681651.1 or (WP_002964707.1 and WP_002964709.1 and WP_002967857.1 and WP_002967859.1) or (WP_002967344.1 and WP_004681651.1 and WP_004682519.1 and WP_005971705.1)

93. Putrescine transport in via proton symport
   H+ [periplasm] + Putrescine [periplasm] -> H+ [cytosol] + Putrescine [cytosol]
   Genes: WP_041594651.1

94. Pyridoxamine import
   Pyridoxamine [periplasm] -> Pyridoxamine [cytosol]

95. D-ribose transport via ABC system (periplasm), EC 3.6.3.17
   ATP [cytosol] + H2O [cytosol] + D-Ribose [periplasm] -> ADP [cytosol] + H+ [cytosol] + Phosphate [cytosol] + D-Ribose [cytosol]
   Genes: WP_080502843.1

96. Shikimate transport in via proton symport (periplasm)
   H+ [periplasm] + Shikimate [periplasm] -> H+ [cytosol] + Shikimate [cytosol]
   Genes: WP_002965935.1 or WP_004682264.1

97. Sulfite transport via ABC system (periplasm)
   ATP [cytosol] + H2O [cytosol] + Sulfite [periplasm] -> ADP [cytosol] + H+ [cytosol] + Phosphate [cytosol] + Sulfite [cytosol]
   Genes: WP_002965358.1 and WP_002965359.1 and WP_004684652.1 and WP_004684653.1

98. D Tartrate facilitated transport periplasm
   D-tartrate [periplasm] <-> D-tartrate [cytosol]

99. UHBZ1t LPAREN pp RPAREN
   H+ [periplasm] + 4-Hydroxybenzoate [periplasm] <-> 4-Hydroxybenzoate [cytosol] + H+ [cytosol]
   Genes: WP_004682106.1

100. Uracil transport in via proton symport (periplasm)
   H+ [periplasm] + Uracil [periplasm] -> H+ [cytosol] + Uracil [cytosol]
   Genes: WP_004681807.1

101. Urea transport via facilitate diffusion (periplasm)
   Urea [periplasm] <-> Urea [cytosol]
   Genes: WP_002964475.1

102. L-valine transport via ABC system (periplasm)
   ATP [cytosol] + H2O [cytosol] + L-Valine [periplasm] -> ADP [cytosol] + H+ [cytosol] + Phosphate [cytosol] + L-Valine [cytosol]
   Genes: (WP_002964867.1 and WP_002966967.1 and WP_002967927.1 and WP_004684250.1 and WP_004684599.1) or (WP_002964867.1 and WP_002967927.1 and WP_004681102.1 and WP_004684242.1 and WP_004684250.1) or (WP_002966584.1 and WP_002966589.1 and WP_004681064.1 and WP_004686863.1 and WP_011005587.1)

103. D-xylose transport via ABC system (periplasm)
   ATP [cytosol] + H2O [cytosol] + D-Xylose [periplasm] -> ADP [cytosol] + H+ [cytosol] + Phosphate [cytosol] + D-Xylose [cytosol]
   Genes: WP_002968181.1 and WP_004681017.1 and WP_004681019.1

104. D-carnitine outward transport (H+ antiport)
   D-Carnitine [periplasm] + H+ [periplasm] <-> D-Carnitine [cytosol] + H+ [cytosol]
   Genes: WP_004682264.1 or WP_004684138.1

105. L-carnitine/D-carnitine antiporter (periplasm)
   D-Carnitine [cytosol] + L-Carnitine [periplasm] -> L-Carnitine [cytosol] + D-Carnitine [periplasm]

106. D-arabinose transport via proton symport (periplasm)
   H+ [periplasm] + D Arabinose [periplasm] -> H+ [cytosol] + D Arabinose [cytosol]
   Genes: WP_002963966.1

107. D-arabinose transport via proton antiport (periplasm)
   H+ [periplasm] + D Arabinose [cytosol] -> H+ [cytosol] + D Arabinose [periplasm]
   Genes: WP_004681552.1

108. Glutathione export via ABC system (cytoplasm to periplasm)
   ATP [cytosol] + Reduced glutathione [cytosol] + H2O [cytosol] -> ADP [cytosol] + H+ [cytosol] + Phosphate [cytosol] + Reduced glutathione [periplasm]
   Genes: WP_004681853.1 and WP_004681854.1

109. Reduced glutathione via ABC system (periplasm)
   ATP [cytosol] + H2O [cytosol] + Reduced glutathione [periplasm] -> ADP [cytosol] + Reduced glutathione [cytosol] + H+ [cytosol] + Phosphate [cytosol]
   Genes: WP_002965640.1 and WP_004682426.1 and WP_005970325.1 and WP_041594652.1

110. Spermidine transport via ABC system (periplasm), EC 3.6.3.31
   ATP [cytosol] + H2O [cytosol] + Spermidine [periplasm] -> ADP [cytosol] + H+ [cytosol] + Phosphate [cytosol] + Spermidine [cytosol]
   Genes: WP_002967344.1 and WP_004681651.1 and WP_004682519.1 and WP_005971705.1

111. Spermidine transport out via proton antiport (periplasm)
   Spermidine [cytosol] + H+ [periplasm] -> H+ [cytosol] + Spermidine [periplasm]
   Genes: WP_002964052.1

112. L-threonine transport via ABC system (periplasm)
   ATP [cytosol] + H2O [cytosol] + L-Threonine [periplasm] -> ADP [cytosol] + H+ [cytosol] + Phosphate [cytosol] + L-Threonine [cytosol]
   Genes: WP_002964867.1 and WP_002966967.1 and WP_002967927.1 and WP_004684250.1 and WP_004684599.1

113. L-threonine efflux transport via proton antiport (periplasm)
   L-Threonine [cytosol] + H+ [periplasm] -> H+ [cytosol] + L-Threonine [periplasm]
   Genes: WP_004686708.1

Genes: WP_004682106.1, WP_004686360.1, WP_002967223.1, WP_005971960.1, WP_004682264.1, WP_002964683.1, WP_002964686.1, WP_004682539.1, WP_004684093.1, WP_004684094.1, WP_011005050.1, WP_002966523.1, WP_002966144.1, WP_002963966.1, WP_002967521.1, WP_002969733.1, WP_002971682.1, WP_004684707.1, WP_004684708.1, WP_004684138.1, WP_002965358.1, WP_002965359.1, WP_004684652.1, WP_004684653.1, WP_004681853.1, WP_004681854.1, WP_004681552.1, WP_002967156.1, WP_004685544.1, WP_002964923.1, WP_004684417.1, WP_004681934.1, WP_004681935.1, WP_004681937.1, WP_005971262.1, WP_004683395.1, WP_002967276.1, WP_004681974.1, WP_004681977.1, WP_005971225.1, WP_005971689.1, WP_002964682.1, WP_002967845.1, WP_004684091.1, WP_002965640.1, WP_004682426.1, WP_005970325.1, WP_041594652.1, WP_004684491.1, WP_002964867.1, WP_002966967.1, WP_002967927.1, WP_004684250.1, WP_004684599.1, WP_004681102.1, WP_004684242.1, WP_002966584.1, WP_002966589.1, WP_004681064.1, WP_004686863.1, WP_011005587.1, WP_004682472.1, WP_004683750.1, WP_002963908.1, WP_004681651.1, WP_002964707.1, WP_002964709.1, WP_002967857.1, WP_002967859.1, WP_002967344.1, WP_004682519.1, WP_005971705.1, WP_041594651.1, WP_080502843.1, WP_002965935.1, WP_002964052.1, WP_004686708.1, WP_004681807.1, WP_002964475.1, WP_002968181.1, WP_004681017.1, WP_004681019.1

Subsystem: Transport, Inner Membrane